Pathway: O-Antigen nucleotide sugar biosynthesis - Nitratireductor mangrovi
KEGG pathway niy00541
Organism: Nitratireductor mangrovi (Prokaryotes > Bacteria > Alphaproteobacteria > Nitratireductor)
Genes are placed on KEGG's reference pathway by orthology. The organism may not use every step.
Class: Metabolism > Glycan biosynthesis and metabolism

## UDP-ManNAcA biosynthesis, UDP-GlcNAc => UDP-ManNAcA (module M01014, complete in this genome)
(1) UDP-N-acetyl-alpha-D-glucosamine <=> UDP-N-acetyl-D-mannosamine (R00420, EC 5.1.3.14). Catalysed by UDP-N-acetylglucosamine 2-epimerase (non-hydrolysing): wecB (FQ775_09205).
(2) UDP-N-acetyl-D-mannosamine => UDP-N-acetyl-D-mannosaminouronate. UDP-N-acetyl-D-mannosamine + 2 NAD+ + H2O <=> UDP-N-acetyl-D-mannosaminouronate + 2 NADH + 2 H+ (R03317, EC 1.1.1.336). Catalysed by UDP-N-acetyl-D-mannosaminuronic acid dehydrogenase: wecC (FQ775_09200).

## CMP-KDO biosynthesis, ribulose-5P => CMP-KDO (module M00063, partly present)
(1) D-Ribulose 5-phosphate <=> D-Arabinose 5-phosphate. D-Arabinose 5-phosphate <=> D-Ribulose 5-phosphate (R01530, EC 5.3.1.13). Catalysed by arabinose-5-phosphate isomerase: FQ775_21700.
(2) D-Arabinose 5-phosphate => 3-Deoxy-D-manno-octulosonate 8-phosphate. 3-Deoxy-D-manno-octulosonate 8-phosphate + Orthophosphate <=> Phosphoenolpyruvate + D-Arabinose 5-phosphate + H2O (R03254, EC 2.5.1.55). Catalysed by 2-dehydro-3-deoxyphosphooctonate aldolase (KDO 8-P synthase): kdsA (FQ775_19890).
(3) 3-Deoxy-D-manno-octulosonate 8-phosphate => 3-Deoxy-D-manno-octulosonate. Reaction R03350. No gene is listed for this step.
(4) 3-Deoxy-D-manno-octulosonate => CMP-3-deoxy-D-manno-octulosonate. CTP + 3-Deoxy-D-manno-octulosonate <=> Diphosphate + CMP-3-deoxy-D-manno-octulosonate (R03351, EC 2.7.7.38). Catalysed by 3-deoxy-manno-octulosonate cytidylyltransferase (CMP-KDO synthetase): FQ775_13020.

## UDP-ManNAc3NAcA biosynthesis, UDP-GlcNAc => UDP-ManNAc3NAcA (module M01035, partly present)
(1) UDP-N-acetyl-alpha-D-glucosamine => UDP-N-acetyl-2-amino-2-deoxy-D-glucuronate. UDP-N-acetyl-alpha-D-glucosamine + 2 NAD+ + H2O <=> UDP-N-acetyl-2-amino-2-deoxy-D-glucuronate + 2 NADH + 2 H+ (R00421, EC 1.1.1.136). Catalysed by UDP-N-acetyl-D-glucosamine dehydrogenase: FQ775_09165.
(2) UDP-N-acetyl-2-amino-2-deoxy-D-glucuronate => UDP-2-acetamido-2-deoxy-alpha-D-ribo-hex-3-uluronate. Reaction R10140. No gene is listed for this step.
(3) UDP-2-acetamido-2-deoxy-alpha-D-ribo-hex-3-uluronate => UDP-2-acetamido-3-amino-2,3-dideoxy-alpha-D-glucuronate. UDP-2-acetamido-2-deoxy-alpha-D-ribo-hex-3-uluronate + L-Glutamate <=> UDP-2-acetamido-3-amino-2,3-dideoxy-alpha-D-glucuronate + 2-Oxoglutarate (R10141, EC 2.6.1.98). Catalysed by UDP-2-acetamido-2-deoxy-ribo-hexuluronate aminotransferase: FQ775_09130, FQ775_09160.
(4) UDP-2-acetamido-3-amino-2,3-dideoxy-alpha-D-glucuronate => UDP-2,3-diacetamido-2,3-dideoxy-alpha-D-glucuronate. Acetyl-CoA + UDP-2-acetamido-3-amino-2,3-dideoxy-alpha-D-glucuronate <=> CoA + UDP-2,3-diacetamido-2,3-dideoxy-alpha-D-glucuronate (R10100, EC 2.3.1.201). Catalysed by UDP-2-acetamido-3-amino-2,3-dideoxy-glucuronate N-acetyltransferase: FQ775_09175.
(5) UDP-2,3-diacetamido-2,3-dideoxy-alpha-D-glucuronate => UDP-2,3-diacetamido-2,3-dideoxy-alpha-D-mannuronate. Reaction R09600. No gene is listed for this step.

## Further reactions
- UDP-glucose => UDP-glucuronate. UDP-glucose + H2O + 2 NAD+ <=> UDP-glucuronate + 2 NADH + 2 H+ (R00286, EC 1.1.1.22). Catalysed by UDPglucose 6-dehydrogenase: FQ775_09150.
- D-Glucose 1-phosphate <=> UDP-glucose. UTP + D-Glucose 1-phosphate <=> Diphosphate + UDP-glucose (R00289, EC 2.7.7.9). Catalysed by UTP--glucose-1-phosphate uridylyltransferase: galU (FQ775_21710).
- N-Acetyl-alpha-D-glucosamine 1-phosphate => UDP-N-acetyl-alpha-D-glucosamine. UTP + N-Acetyl-alpha-D-glucosamine 1-phosphate <=> Diphosphate + UDP-N-acetyl-alpha-D-glucosamine (R00416, EC 2.7.7.23). Catalysed by bifunctional UDP-N-acetylglucosamine pyrophosphorylase / glucosamine-1-phosphate N-acetyltransferase: glmU (FQ775_19655).

## Modules complete in this genome
- UDP-ManNAcA biosynthesis, UDP-GlcNAc => UDP-ManNAcA (M01014)
